MapMan bin: Solute transport > carrier-mediated transport > DMT superfamily > NST-TPT group > nucleotide sugar transporter (UTR1/5)
Species: Capsicum annuum
Database: MapMan bin assignment (PLAZA 5.0)
Identifier: 24.2.1.1.5
Parent bin: Solute transport > carrier-mediated transport > DMT superfamily > NST-TPT group

Genes assigned to this bin (7):
CAN.G819.8, CAN.G981.39, CAN.G38.20, CAN.G512.10, CAN.G170.55, CAN.G241.39, CAN.G820.8
